Organism: Mus spicilegus. Proteins placed by automatic annotation (unreviewed entries).

Sub-pathway: dUMP from dCTP (dUTP route)
Step 2 of 2: dUTP diphosphatase (EC 3.6.1.23). Genes: ENSMSIG00000005269.1 (A0A8C6GGH3)
  dUTP + H2O = dUMP + diphosphate + H(+) [RHEA:10248]

Not placed at a step:
Other members. Genes: ENSMSIG00000008618.1 (A0A8C6GRC0)

Pathway: dUMP biosynthesis (pyrimidine metabolism) in Mus spicilegus.
